Pyrroloquinoline quinone biosynthesis in Amycolatopsis alkalitolerans

Class: Cofactor biosynthesis. Proteins placed by automatic annotation (unreviewed entries).

Member: pyrroloquinoline-quinone synthase (EC 1.3.3.11). Genes: pqqC (FG385_33025, A0A5C4LSA5), pqqC (FG385_17635, A0A5C4M1W3)
  6-(2-amino-2-carboxyethyl)-7,8-dioxo-1,2,3,4,7,8-hexahydroquinoline-2,4-dicarboxylate + 3 O2 = pyrroloquinoline quinone + 2 H2O2 + 2 H2O + H(+) [RHEA:10692]
Member: PqqA peptide cyclase (EC 1.21.98.4). Genes: pqqE (FG385_33035, A0A5C4LUP2), pqqE (FG385_17645, A0A5C4LZH1)
  [PQQ precursor protein] + S-adenosyl-L-methionine = E-Y cross-linked-[PQQ precursor protein] + 5'-deoxyadenosine + L-methionine + H(+) [RHEA:56836]
Other members. Genes: pqqB (FG385_33020, A0A5C4LS12), pqqD (FG385_33030, A0A5C4LS18), pqqA (FG385_17655, A0A5C4LZP2), pqqA (FG385_17625, A0A5C4M175), pqqB (FG385_17630, A0A5C4M1J1), pqqD (FG385_17640, A0A5C4M3P6)
